Peptidoglycan biosynthesis in Listeria cornellensis FSL F6-0969

Class: Cell wall biogenesis. Proteins placed by automatic annotation (unreviewed entries).

Member: UDP-N-acetylmuramate dehydrogenase (EC 1.3.1.98). Genes: murB (PCORN_15351, W7BJE2)
  UDP-N-acetyl-alpha-D-muramate + NADP(+) = UDP-N-acetyl-3-O-(1-carboxyvinyl)-alpha-D-glucosamine + NADPH + H(+) [RHEA:12248]
Member: glutamate racemase (EC 5.1.1.3). Genes: murI (PCORN_02237, W7BZ05)
  L-glutamate = D-glutamate [RHEA:12813]
Member: UDP-N-acetylmuramate--L-alanine ligase (EC 6.3.2.8). Genes: murC (PCORN_09957, W7BUR4)
  UDP-N-acetyl-alpha-D-muramate + L-alanine + ATP = UDP-N-acetyl-alpha-D-muramoyl-L-alanine + ADP + phosphate + H(+) [RHEA:23372]
Member: UDP-N-acetylmuramoyl-L-alanyl-D-glutamate--2,6-diaminopimelate ligase (EC 6.3.2.13). Genes: murE (PCORN_12077, W7BYC3)
  UDP-N-acetyl-alpha-D-muramoyl-L-alanyl-D-glutamate + meso-2,6-diaminopimelate + ATP = UDP-N-acetyl-alpha-D-muramoyl-L-alanyl-gamma-D-glutamyl-meso-2,6-diaminopimelate + ADP + phosphate + H(+) [RHEA:23676]
Member: UDP-N-acetylmuramoyl-tripeptide--D-alanyl-D-alanine ligase (EC 6.3.2.10). Genes: murF (PCORN_11102, W7CAC4)
  D-alanyl-D-alanine + UDP-N-acetyl-alpha-D-muramoyl-L-alanyl-gamma-D-glutamyl-meso-2,6-diaminopimelate + ATP = UDP-N-acetyl-alpha-D-muramoyl-L-alanyl-gamma-D-glutamyl-meso-2,6-diaminopimeloyl-D-alanyl-D-alanine + ADP + phosphate + H(+) [RHEA:28374]
Member: phospho-N-acetylmuramoyl-pentapeptide-transferase (EC 2.7.8.13). Genes: mraY (PCORN_12082, W7BRF2)
  UDP-N-acetyl-alpha-D-muramoyl-L-alanyl-gamma-D-glutamyl-meso-2,6-diaminopimeloyl-D-alanyl-D-alanine + di-trans,octa-cis-undecaprenyl phosphate = di-trans,octa-cis-undecaprenyl diphospho-N-acetyl-alpha-D-muramoyl-L-alanyl-D-glutamyl-meso-2,6-diaminopimeloyl-D-alanyl-D-alanine + UMP [RHEA:28386]
Other members. Genes: PCORN_17769 (W7BQD0)
